Organism: Kitasatospora xanthocidica. Proteins placed by automatic annotation (unreviewed entries).

Sub-pathway: phenylpyruvate from prephenate
Step 1 of 1: prephenate dehydratase (EC 4.2.1.51). Genes: DR950_25695 (A0A372ZZV1)
  prephenate + H(+) = 3-phenylpyruvate + CO2 + H2O [RHEA:21648]

Pathway: L-phenylalanine biosynthesis (amino-acid biosynthesis) in Kitasatospora xanthocidica.
